Pantothenate and CoA biosynthesis - Entamoeba invadens
KEGG pathway eiv00770
Organism: Entamoeba invadens (Eukaryotes > Protists > Amoebozoa > Entamoeba)
Genes are placed on KEGG's reference pathway by orthology. The organism may not use every step.
Class: Metabolism > Metabolism of cofactors and vitamins

## Reactions
* D-4'-Phosphopantothenate => (R)-4'-Phosphopantothenoyl-L-cysteine. CTP + D-4'-Phosphopantothenate + L-Cysteine <=> CMP + Diphosphate + (R)-4'-Phosphopantothenoyl-L-cysteine (R04231, EC 6.3.2.5). Catalysed by phosphopantothenoylcysteine decarboxylase / phosphopantothenate---cysteine ligase: EIN_080560.
* (R)-4'-Phosphopantothenoyl-L-cysteine => Pantetheine 4'-phosphate. (R)-4'-Phosphopantothenoyl-L-cysteine <=> Pantetheine 4'-phosphate + CO2 (R03269, EC 4.1.1.36). Catalysed by phosphopantothenoylcysteine decarboxylase / phosphopantothenate---cysteine ligase: EIN_080560.
* L-Valine <=> 3-Methyl-2-oxobutanoic acid. L-Valine + 2-Oxoglutarate <=> 3-Methyl-2-oxobutanoic acid + L-Glutamate (R01214, EC 2.6.1.42). Catalysed by branched-chain amino acid aminotransferase: EIN_095830, EIN_274130.
* Pantothenate => D-4'-Phosphopantothenate. ATP + Pantothenate <=> ADP + D-4'-Phosphopantothenate (R03018, EC 2.7.1.33). Catalysed by type II pantothenate kinase: EIN_025650.
* Dephospho-CoA => CoA. ATP + Dephospho-CoA <=> ADP + CoA (R00130, EC 2.7.1.24). Catalysed by dephospho-CoA kinase: EIN_248830, EIN_430660.
* 3-Aminopropanal => beta-Alanine. 3-Aminopropanal + NAD+ + H2O <=> beta-Alanine + NADH + H+ (R00904, EC 1.2.1.3). Catalysed by aldehyde dehydrogenase (NAD+): EIN_024050.
* CoA + Apo-[acyl-carrier protein] => Acyl-carrier protein + Adenosine 3',5'-bisphosphate. CoA + Apo-[acyl-carrier protein] <=> Adenosine 3',5'-bisphosphate + Acyl-carrier protein (R01625, EC 2.7.8.-). Catalysed by 4'-phosphopantetheinyl transferase: EIN_052940.
* 5,6-Dihydrouracil <=> Uracil. 5,6-Dihydrouracil + NADP+ <=> Uracil + NADPH + H+ (R00978, EC 1.3.1.2). Catalysed by dihydropyrimidine dehydrogenase (NADP+): EIN_151150.
* Pantetheine => Pantetheine 4'-phosphate. ATP + Pantetheine <=> ADP + Pantetheine 4'-phosphate (R02971, EC 2.7.1.33). Catalysed by type II pantothenate kinase: EIN_025650.
* N-((R)-Pantothenoyl)-L-cysteine => (R)-4'-Phosphopantothenoyl-L-cysteine. ATP + N-((R)-Pantothenoyl)-L-cysteine <=> ADP + (R)-4'-Phosphopantothenoyl-L-cysteine (R04391, EC 2.7.1.33). Catalysed by type II pantothenate kinase: EIN_025650.
